# Coenzyme metabolism > iron-sulfur cluster assembly machinery > plastidial SUF system > transfer phase > redox-dependent regulator (BolA2)

Organism: Asparagus officinalis
Source: MapMan bin assignment (PLAZA 5.0)

Genes assigned to this bin (1):
- evm.TU.AsparagusV1_04.836.V1.1

Identifier: 7.11.1.2.6
Parent bin: Coenzyme metabolism > iron-sulfur cluster assembly machinery > plastidial SUF system > transfer phase
